Organism: Pseudodesulfovibrio piezophilus C1TLV30. Proteins placed by automatic annotation (unreviewed entries).

Other members. Genes: BN4_10817 (M1WP53)

Pathway: UDP-alpha-D-xylose biosynthesis (nucleotide-sugar biosynthesis) in Pseudodesulfovibrio piezophilus C1TLV30.
